A KEGG organism pathway
Organism: Candidatus Mycoplasma mahonii (Prokaryotes > Bacteria > Mycoplasmatota > Mycoplasma)
Projected from a reference pathway through KEGG orthologs, so not all of it need apply to this organism.
Only part of this genome's gene assignments is listed here.

[Reactions]
5-Amino-6-(5'-phospho-D-ribitylamino)uracil => 5-Amino-6-(1-D-ribitylamino)uracil. 5-Amino-6-(5'-phospho-D-ribitylamino)uracil + H2O <=> 5-Amino-6-(1-D-ribitylamino)uracil + Orthophosphate (R07280, EC 3.1.3.104). Catalysed by 5-amino-6-(5-phospho-D-ribitylamino)uracil phosphatase: O3I44_00075.
Riboflavin => FMN. ATP + Riboflavin <=> ADP + FMN (R00549, EC 2.7.1.26). Catalysed by riboflavin kinase / FMN adenylyltransferase: O3I44_01535.
FMN => FAD. ATP + FMN <=> Diphosphate + FAD (R00161, EC 2.7.7.2). Catalysed by riboflavin kinase / FMN adenylyltransferase: O3I44_01535.

The pathway described above: Riboflavin metabolism - Candidatus Mycoplasma mahonii
KEGG pathway mmah00740
Class: Metabolism > Metabolism of cofactors and vitamins
